Organism: Colwellia chukchiensis. Proteins placed by automatic annotation (unreviewed entries).

Member: dTDP-4-dehydrorhamnose reductase (EC 1.1.1.133). Genes: SAMN05216262_101419 (A0A1H7H7N6)
  dTDP-beta-L-rhamnose + NADP(+) = dTDP-4-dehydro-beta-L-rhamnose + NADPH + H(+) [RHEA:21796]
Member: UDP-N-acetylglucosamine--undecaprenyl-phosphate N-acetylglucosaminephosphotransferase (EC 2.7.8.33). Genes: wecA (SAMN05216262_101443, A0A1H7HAY7)
  di-trans,octa-cis-undecaprenyl phosphate + UDP-N-acetyl-alpha-D-glucosamine = N-acetyl-alpha-D-glucosaminyl-di-trans,octa-cis-undecaprenyl diphosphate + UMP [RHEA:28090]

Pathway: LPS O-antigen biosynthesis (bacterial outer membrane biogenesis) in Colwellia chukchiensis.
